Organism: Citrus clementina
Source: MapMan bin assignment (PLAZA 5.0)

Genes assigned to this bin (1):
- LOC18034969 (uncharacterized LOC18034969)

MapMan bin: Lipid metabolism > lipid droplet-associated activities > associated factor (LDIP)
Identifier: 5.9.6
Parent bin: Lipid metabolism > lipid droplet-associated activities
